Isopentenyl diphosphate biosynthesis via mevalonate pathway in Camellia sinensis

Class: Isoprenoid biosynthesis. Proteins placed by automatic annotation (unreviewed entries).

Sub-pathway: isopentenyl diphosphate from (R)-mevalonate
Step 1 of 3: mevalonate kinase (EC 2.7.1.36). Genes: A0A2Z4Q2K8, HYC85_016228 (A0A7J7GZ99)
  (R)-mevalonate + ATP = (R)-5-phosphomevalonate + ADP + H(+) [RHEA:17065]

Not placed at a step:
Other members. Genes: A0A386JTL3, HYC85_027026 (A0A7J7G5N7), HYC85_023052 (A0A7J7GDF3)
